Polypeptide chain elongation in Thioflexithrix psekupsensis

Class: Protein biosynthesis. Proteins placed by automatic annotation (unreviewed entries).

Other members. Genes: efp (TPSD3_04170, A0A251XCS0)
